2584944.3 (emmamglass/ProbioticsAndWomensHealth): Transport
Organism: Sutterella faecalis
43 reactions.
The model file names no subsystems; reactions are grouped by the subsystem or pathway that their identifiers have in BiGG, VMH, KEGG or MetaCyc, so a group may be only a fragment of its pathway.

- 2 H+ [extracellular] + 2 L-Cysteine [extracellular] <-> 2 H+ [cytosol] + 2 L-Cysteine [cytosol]. Cotransport of L-cysteine and H+, no gene assigned.
- Pyridoxol [extracellular] <-> Pyridoxol [cytosol]. Vitamin B6 Transport (Plasma Membrane), no gene assigned.
- N2 [extracellular] <-> N2 [cytosol]. Nitrogen exchange, diffusion, no gene assigned.
- Deoxycytidine [extracellular] <-> Deoxycytidine [cytosol]. Trans-Rxnavi-26458.Ce.Brachyexp.Deoxycytidine_Deoxycytidine, no gene assigned.
- Trithionate [extracellular] + Menaquinol 8 [extracellular] <-> Menaquinone 8 [cytosol] + Sulfite [cytosol] + H2S2O3 [cytosol]. Trithionate Reductase, no gene assigned.
- Nitrite [extracellular] + H+ [extracellular] + 3 Menaquinol 8 [extracellular] -> 2 H2O [cytosol] + NH3 [cytosol] + 3 Menaquinone 8 [cytosol]. nitrite Reductase (Menaquinole-8, periplasm), no gene assigned.
- 2 L-Histidine [extracellular] + 2 H+ [extracellular] <-> 2 H+ [cytosol] + 2 L-Histidine [cytosol]. Cotransport of L-histidine and H+, no gene assigned.
- 2 L-Phenylalanine [extracellular] + 2 H+ [extracellular] <-> 2 L-Phenylalanine [cytosol] + 2 H+ [cytosol]. Cotransport of L-phenylalanine and H+, no gene assigned.
- Riboflavin [extracellular] <-> Riboflavin [cytosol]. Riboflavin permease, no gene assigned.
- Nicotinamide [extracellular] <-> Nicotinamide [cytosol]. Nicotinamide Transport, no gene assigned.
- 2 L-Methionine [extracellular] + 2 H+ [extracellular] <-> 2 L-Methionine [cytosol] + 2 H+ [cytosol]. Cotransport of L-methionine and H+, no gene assigned.
- Oxaloacetate [extracellular] + H+ [extracellular] + 2 Na+ [extracellular] <-> 2 Na+ [cytosol] + CO2 [cytosol] + Pyruvate [cytosol]. Oxaloacetate Decarboxylase (na pump), no gene assigned.
- Mn2+ [extracellular] + H2O [extracellular] + ATP [cytosol] <-> Mn2+ [cytosol] + ADP [cytosol] + Phosphate [cytosol] + H+ [cytosol]. Abc-Type Manganese Permease Complex (EC 3.6.3.35, 3.A.1.15.-, 7.2.2.c), no gene assigned.
- L-Tryptophan [extracellular] + H2O [extracellular] + ATP [cytosol] -> ADP [cytosol] + Phosphate [cytosol] + L-Tryptophan [cytosol] + H+ [cytosol]. Nonpolar-Amino-Acid-Transporting Atpase (EC 3.6.3.22), no gene assigned.
- 3-Oxalomalate [extracellular] + 3 H+ [extracellular] <-> 3-Oxalomalate [cytosol] + 3 H+ [cytosol]. 3-Oxalomalate transport via proton symport, no gene assigned.
- 2 NADPH [cytosol] + O2 [cytosol] + 14 H+ [cytosol] -> 2 H2O [extracellular] + 2 NADP [cytosol] + 12 H+ [extracellular]. Light_rxn_1, no gene assigned.
- 2 Cl- [extracellular] + H+ [extracellular] <-> H+ [cytosol] + 2 Cl- [cytosol]. Chloride/Proton Antiport, no gene assigned.
- 3 Phosphate [extracellular] + 3 ADP [cytosol] + 14 H+ [extracellular] <-> 3 H2O [cytosol] + 3 ATP [cytosol] + 11 H+ [cytosol]. Light_rxn_2, no gene assigned.
- L-Valine [extracellular] <-> L-Valine [cytosol]. Trans-Rxnbwi-115362.Ce.Maizeexp.Val_Val, no gene assigned.
- L-Proline [extracellular] <-> L-Proline [cytosol]. L-proline transport via diffusion (extracellular to periplasm), no gene assigned.
- BIOT [extracellular] + H2O [extracellular] + ATP [cytosol] -> ADP [cytosol] + Phosphate [cytosol] + H+ [cytosol] + BIOT [cytosol]. Biotin ABC transporter, no gene assigned.
- Citrulline [extracellular] <-> Citrulline [cytosol]. TRANS-RXN-227.cm, no gene assigned.
- Folate [extracellular] <-> Folate [cytosol]. Folate Transport (Plasma Membrane), no gene assigned.
- Mg [extracellular] <-> Mg [cytosol]. magnesium transport in/out via permease (no H+) (EC 1.A.35.-.-), no gene assigned.
- PAN [extracellular] <-> PAN [cytosol]. Pantothenate transport via diffusion (extracellular to periplasm), no gene assigned.
- Adenosine [extracellular] <-> Adenosine [cytosol]. adenosine transport via diffusion (extracellular to periplasm), no gene assigned.
- Oxaloacetate [extracellular] + L-Malate [extracellular] <-> Oxaloacetate [cytosol] + L-Malate [cytosol]. malate/oxaloacetate shuttle, no gene assigned.
- 2 H+ [extracellular] + 2 L-Leucine [extracellular] <-> 2 H+ [cytosol] + 2 L-Leucine [cytosol]. Cotransport of L-leucine and H+, no gene assigned.
- Co2+ [extracellular] + H2O [extracellular] + ATP [cytosol] <-> ADP [cytosol] + Phosphate [cytosol] + H+ [cytosol] + Co2+ [cytosol]. Rxnbwi-115367.Ce, no gene assigned.
- L-Tyrosine [extracellular] + H2O [extracellular] + ATP [cytosol] -> ADP [cytosol] + Phosphate [cytosol] + H+ [cytosol] + L-Tyrosine [cytosol]. ATP phosphohydrolase (polar-amino-acid-importing) (EC 3.6.3.21), no gene assigned.
- Ca2+ [extracellular] + H2O [extracellular] + ATP [cytosol] <-> ADP [cytosol] + Phosphate [cytosol] + Ca2+ [cytosol] + H+ [cytosol]. calcium efflux  via ABC system (EC 3.6.3.-, 3.6.3.8, 7.2.2.h), no gene assigned.
- Thiamin [extracellular] + H2O [extracellular] + ATP [cytosol] -> ADP [cytosol] + Phosphate [cytosol] + H+ [cytosol] + Thiamin [cytosol]. Thiamine Transport Via Abc System (EC 7.6.2.p), no gene assigned.
- Choline [extracellular] + H2O [extracellular] + ATP [cytosol] -> ADP [cytosol] + Phosphate [cytosol] + H+ [cytosol] + Choline [cytosol]. Choline Transport Via Abc System, no gene assigned.
- L-Arginine [extracellular] + L-Glutamine [extracellular] <-> L-Arginine [cytosol] + L-Glutamine [cytosol]. sodium independent glutamine/arginine exchange, no gene assigned.
- L-Threonine [extracellular] + H2O [extracellular] + ATP [cytosol] -> ADP [cytosol] + Phosphate [cytosol] + H+ [cytosol] + L-Threonine [cytosol]. Atp Phosphohydrolase (Polar-Amino-Acid-Importing) (EC 3.6.3.21), no gene assigned.
- L-Glutamate [extracellular] + L-Aspartate [extracellular] <-> L-Glutamate [cytosol] + L-Aspartate [cytosol]. aspartate-glutamate peroxisomal shuttle, no gene assigned.
- D-Glucose [extracellular] + Phosphoenolpyruvate [cytosol] -> Pyruvate [cytosol] + D-glucose-6-phosphate [cytosol]. D-glucose transport via PEP:Pyr PTS (periplasm), no gene assigned.
- 2 Glycine [extracellular] + 2 H+ [extracellular] <-> 2 Glycine [cytosol] + 2 H+ [cytosol]. Cotransport of L-glycine and H+, no gene assigned.
- L-Lysine [extracellular] + H2O [extracellular] + ATP [cytosol] -> ADP [cytosol] + Phosphate [cytosol] + L-Lysine [cytosol] + H+ [cytosol]. Atp Phosphohydrolase (Polar-Amino-Acid-Importing) (EC 3.6.3.21), no gene assigned.
- 2 L-Alanine [extracellular] + 2 H+ [extracellular] <-> 2 L-Alanine [cytosol] + 2 H+ [cytosol]. Cotransport of L-alanine and H+, no gene assigned.
- 2 L-Serine [extracellular] + 2 H+ [extracellular] <-> 2 L-Serine [cytosol] + 2 H+ [cytosol]. Cotransport of L-serine and H+, no gene assigned.
- L-Isoleucine [extracellular] + H2O [extracellular] + ATP [cytosol] -> ADP [cytosol] + Phosphate [cytosol] + H+ [cytosol] + L-Isoleucine [cytosol]. Nonpolar-Amino-Acid-Transporting Atpase (EC 3.6.3.22), no gene assigned.
- L-Asparagine [extracellular] <-> L-Asparagine [cytosol]. Trans-Rxnbwi-115362.Ce.Maizeexp.Asn_Asn, no gene assigned.